Pathway: Integrated stress response (ISR) signaling pathway - Oncorhynchus mykiss (rainbow trout)
KEGG pathway omy04156
Organism: Oncorhynchus mykiss (rainbow trout) (Eukaryotes > Animals > Fishes > other Teleostei)
Genes are placed on KEGG's reference pathway by orthology. The organism may not use every step.
Class: Cellular Processes > Cell growth and death

## Genes
100135953: translation initiation factor 2 subunit 1 [K03237]
110497638: translation initiation factor 2 subunit 1 [K03237]
eif2s1a (110505817): eukaryotic translation initiation factor 2 subunit 1a [K03237]
if2b (100301873): translation initiation factor 2 subunit 2 [K03238]
eif2s2 (110493873): translation initiation factor 2 subunit 2 [K03238]
110532060: translation initiation factor 2 subunit 2 [K03238]
eif2b1 (100305173): Translation initiation factor eIF-2B subunit alpha [K03239]
110537088: translation initiation factor eIF-2B subunit alpha [K03239]
eif2b5 (110530828): translation initiation factor eIF-2B subunit epsilon [K03240]
eif2b3 (110508735): translation initiation factor eIF-2B subunit gamma [K03241]
eif2b4 (110522648): translation initiation factor eIF-2B subunit delta isoform X1 [K03680]
110529266: translation initiation factor eIF-2B subunit delta [K03680]
110522643: translation initiation factor eIF-2B subunit beta [K03754]
110529271: translation initiation factor eIF-2B subunit beta [K03754]
110488558: stress-70 protein, mitochondrial [K04043]
110504772: stress-70 protein, mitochondrial [K04043]
110501838: 60 kDa heat shock protein, mitochondrial isoform X1 [K04077; EC 5.6.1.7]
110520236: 60 kDa heat shock protein, mitochondrial [K04077; EC 5.6.1.7]
hsp90ab1 (100135839): heat shock protein HSP 90-beta [K04079]
hsp90bb (100136599): heat shock 90kDa protein 1 beta isoform b [K04079]
110522488: heat shock protein HSP 90-alpha isoform X2 [K04079]
110529844: heat shock protein HSP 90-alpha [K04079]
110529845: heat shock protein HSP 90-alpha 1 [K04079]
110486127: cyclic AMP-dependent transcription factor ATF-4 isoform X1 [K04374]
atf4a (110494903): cyclic AMP-dependent transcription factor ATF-4 [K04374]
ddit3 (110494779): SKI family transcriptional corepressor 2 isoform X1 [K04452]
110509702: tumor necrosis factor receptor superfamily member 10A [K04722]
tnfrsfa (110523488): tumor necrosis factor receptor superfamily member 10B [K04722]
hdr (110525895): hematopoietic death receptor isoform X1 [K04722]
110536280: tumor necrosis factor receptor superfamily member 10B isoform X1 [K04722]
110486660: serine/threonine-protein phosphatase alpha-2 isoform [K06269; EC 3.1.3.16]
ppp1cab (110491770): protein phosphatase 1, catalytic subunit, alpha isozyme b [K06269; EC 3.1.3.16]
110500690: serine/threonine-protein phosphatase PP1-beta catalytic subunit isoform X1 [K06269; EC 3.1.3.16]
110522515: serine/threonine-protein phosphatase PP1-beta catalytic subunit [K06269; EC 3.1.3.16]
110525529: serine/threonine-protein phosphatase PP1-gamma catalytic subunit A [K06269; EC 3.1.3.16]
110529802: serine/threonine-protein phosphatase PP1-beta catalytic subunit [K06269; EC 3.1.3.16]
110531833: serine/threonine-protein phosphatase PP1-beta catalytic subunit isoform X1 [K06269; EC 3.1.3.16]
110535906: serine/threonine-protein phosphatase PP1-gamma catalytic subunit A [K06269; EC 3.1.3.16]
ppp1caa (110538620): protein phosphatase 1, catalytic subunit, alpha isozyme a [K06269; EC 3.1.3.16]
mtor (100136723): serine/threonine-protein kinase mTOR isoform X1 [K07203; EC 2.7.11.1]
110485936: regulatory-associated protein of mTOR isoform X1 [K07204]
110493661: regulatory-associated protein of mTOR isoform X1 [K07204]
110504326: glutathione-specific gamma-glutamylcyclotransferase 1 [K07232; EC 4.3.2.7]
chac2 (110518873): putative glutathione-specific gamma-glutamylcyclotransferase 2 isoform X1 [K07232; EC 4.3.2.7]
chac1 (110522620): glutathione-specific gamma-glutamylcyclotransferase 1 [K07232; EC 4.3.2.7]
118947022: putative glutathione-specific gamma-glutamylcyclotransferase 2 isoform X1 [K07232; EC 4.3.2.7]
110499175: target of rapamycin complex subunit lst8 [K08266]
gbrap (100305187): Gamma-aminobutyric acid receptor-associated protein [K08341]
gabarapl2 (100305205): Gamma-aminobutyric acid receptor-associated protein-like 2 [K08341]
110509134: gamma-aminobutyric acid receptor-associated protein-like 1 [K08341]
110513840: gamma-aminobutyric acid receptor-associated protein-like 2 [K08341]
110531818: gamma-aminobutyric acid receptor-associated protein [K08341]
110534218: gamma-aminobutyric acid receptor-associated protein isoform X1 [K08341]
110537275: gamma-aminobutyric acid receptor-associated protein-like 1 [K08341]
118944417: gamma-aminobutyric acid receptor-associated protein-like 2 [K08341]
lonp1 (110524835): lon protease homolog, mitochondrial [K08675; EC 3.4.21.53]
eif2ak3 (110504273): eukaryotic translation initiation factor 2-alpha kinase 3 [K08860; EC 2.7.11.1]
hspa5 (100135840): endoplasmic reticulum chaperone BiP [K09490; EC 5.6.1.10]
110523600: endoplasmic reticulum chaperone BiP [K09490; EC 5.6.1.10]
telo2 (110499074): telomere length regulation protein TEL2 homolog isoform X1 [K11137]
KEF44_t06 (64985112): tRNA Met [K14230]
110486650: uncharacterized protein LOC110486650 [K16184]
110538608: uncharacterized protein LOC110538608 [K16184]
eif2ak1 (110502921): eukaryotic translation initiation factor 2-alpha kinase 1 isoform X1 [K16194; EC 2.7.11.1]
118936387: eukaryotic translation initiation factor 2-alpha kinase 1-like [K16194; EC 2.7.11.1]
eif2ak2 (100271898): interferon-induced, double-stranded RNA-activated protein kinase [K16195; EC 2.7.11.1]
eif2ak4 (110497958): eIF-2-alpha kinase GCN2 [K16196; EC 2.7.11.1]
110504199: LOW QUALITY PROTEIN: eIF-2-alpha kinase GCN2-like [K16196; EC 2.7.11.1]
110492175: protein phosphatase 1 regulatory subunit 15B isoform X1 [K17558]
110494057: uncharacterized protein LOC110494057 [K17558]
110494152: tribbles homolog 2 [K19518]
110528269: tribbles homolog 2 [K19518]
110485935: growth factor receptor-bound protein 10 isoform X1 [K20064]
110488100: growth factor receptor-bound protein 10 [K20064]
110496474: growth factor receptor-bound protein 10 isoform X1 [K20064]
110512801: growth factor receptor-bound protein 10 isoform X1 [K20064]
deptor (110507039): DEP domain-containing mTOR-interacting protein isoform X1 [K20402]
si:dkeyp-97e7.9 (110527906): DEP domain-containing mTOR-interacting protein isoform X1 [K20402]
tti1 (110492198): TELO2-interacting protein 1 homolog [K20403]
fgf21 (110491648): fibroblast growth factor 21 [K22429]
chchd10 (110523255): coiled-coil-helix-coiled-coil-helix domain-containing protein 10, mitochondrial [K22759]
oma1 (110521631): metalloendopeptidase OMA1, mitochondrial [K23010; EC 3.4.24.-]
